Starch and sucrose metabolism in Lachnospiraceae nov ERR1204044
Subsystem of AGORA2 Lachnospiraceae nov ERR1204044, a genome-scale metabolic model of Lachnospiraceae nov ERR1204044, version 2.01. It holds 20 reactions and 24 genes.
Reactions are grouped by the subsystem they have in other AGORA2 strains.

1. 1,4-beta-D-Glucan glucohydrolase (BGLA), EC 3.2.1.21
   cellobiose + Water => 2 D-glucose  (cytoplasm)
   Genes: ERR1204044.contigs.RAST.CDS.2658 or ERR1204044.contigs.RAST.CDS.1190 or ERR1204044.contigs.RAST.CDS.907 or ERR1204044.contigs.RAST.CDS.1530 or ERR1204044.contigs.RAST.CDS.976 or ERR1204044.contigs.RAST.CDS.886
   MetaNetX MNXR6106

2. beta-glucosidase (methyl-alpha-D-glucoside) (MADGBG), EC 3.2.1.21
   Water + alpha-Methyl-D-glucoside <=> D-glucose + methanol  (cytoplasm)
   Genes: ERR1204044.contigs.RAST.CDS.2658 or ERR1204044.contigs.RAST.CDS.1190 or ERR1204044.contigs.RAST.CDS.1530 or ERR1204044.contigs.RAST.CDS.907 or ERR1204044.contigs.RAST.CDS.886 or ERR1204044.contigs.RAST.CDS.976
   MetaNetX MNXR94312

3. beta-glucosidase (MBDGBG), EC 3.2.1.21
   Water + beta-Methylglucoside <=> D-glucose + methanol  (cytoplasm)
   Genes: ERR1204044.contigs.RAST.CDS.2658 or ERR1204044.contigs.RAST.CDS.1190 or ERR1204044.contigs.RAST.CDS.1530 or ERR1204044.contigs.RAST.CDS.907 or ERR1204044.contigs.RAST.CDS.886 or ERR1204044.contigs.RAST.CDS.976
   MetaNetX MNXR94313

4. Maltodextrin glucosidase (dextrin) (DEXTRINASE), EC 3.2.1.20
   Dextrin + 5 Water => 6 D-glucose  (cytoplasm)
   Genes: ERR1204044.contigs.RAST.CDS.2096 or ERR1204044.contigs.RAST.CDS.311 or ERR1204044.contigs.RAST.CDS.2058
   MetaNetX MNXR94314

5. beta-fructofuranosidase (FFSD), EC 3.2.1.26
   Water + Sucrose 6-phosphate => D-Fructose + D-Glucose 6-phosphate  (cytoplasm)
   Genes: ERR1204044.contigs.RAST.CDS.1064 or ERR1204044.contigs.RAST.CDS.2196 or ERR1204044.contigs.RAST.CDS.1093 or ERR1204044.contigs.RAST.CDS.66 or ERR1204044.contigs.RAST.CDS.902 or ERR1204044.contigs.RAST.CDS.2569
   MetaNetX MNXR82862

6. glycogen synthase (ADPGlc) (GLCS1), EC 2.4.1.21
   ADP alpha-D-glucoside(2-) => ADP + Glycogen + proton  (cytoplasm)
   Genes: ERR1204044.contigs.RAST.CDS.2412
   MetaNetX MNXR80378

7. glycogen phosphorylase (GLCP)
   Glycogen + hydrogenphosphate => D-Glucose 1-phosphate  (cytoplasm)
   Genes: ERR1204044.contigs.RAST.CDS.2803 or ERR1204044.contigs.RAST.CDS.2656
   MetaNetX MNXR93939

8. Glucose-1-phosphate cytidylyltransferase (EC 2.7.7.33) (G1PCT)
   CTP + D-Glucose 1-phosphate + proton <=> CDPglucose + Diphosphate  (cytoplasm)
   Genes: ERR1204044.contigs.RAST.CDS.3136
   MetaNetX MNXR71287

9. Isomaltose 6-alpha-D-glucanohydrolase (ISOMALT), EC 3.2.1.10
   Water + Isomaltose, Brachiose => 2 D-glucose  (cytoplasm)
   Genes: ERR1204044.contigs.RAST.CDS.311 or ERR1204044.contigs.RAST.CDS.2096 or ERR1204044.contigs.RAST.CDS.2058
   MetaNetX MNXR93734

10. maltose-6-phosphate hydrolase (MALT6PH), EC 3.2.1.122
   Water + Maltose 6-phosphate => D-Glucose 6-phosphate + D-glucose  (cytoplasm)
   Genes: ERR1204044.contigs.RAST.CDS.1784
   MetaNetX MNXR93691

11. Amylomaltase (maltotriose) (AMALT1), EC 2.4.1.25
   Maltose + maltotriose => D-glucose + Maltotetraose  (cytoplasm)
   Genes: ERR1204044.contigs.RAST.CDS.2801 or ERR1204044.contigs.RAST.CDS.2219
   MetaNetX MNXR94163

12. Amylomaltase (maltotetraose) (AMALT2), EC 2.4.1.25
   Maltose + Maltotetraose => D-glucose + maltopentaose  (cytoplasm)
   Genes: ERR1204044.contigs.RAST.CDS.2801 or ERR1204044.contigs.RAST.CDS.2219
   MetaNetX MNXR94164

13. Amylomaltase (maltopentaose) (AMALT3), EC 2.4.1.25
   Maltose + maltopentaose => D-glucose + Maltohexaose  (cytoplasm)
   Genes: ERR1204044.contigs.RAST.CDS.2801 or ERR1204044.contigs.RAST.CDS.2219
   MetaNetX MNXR94165

14. Amylomaltase (maltohexaose) (AMALT4), EC 2.4.1.25
   Maltose + Maltohexaose => D-glucose + maltoheptaose  (cytoplasm)
   Genes: ERR1204044.contigs.RAST.CDS.2219 or ERR1204044.contigs.RAST.CDS.2801
   MetaNetX MNXR94166

15. Maltodextrin glucosidase (maltoheptaose) (MLTG5), EC 3.2.1.1
   Water + maltoheptaose => D-glucose + Maltohexaose  (cytoplasm)
   Genes: ERR1204044.contigs.RAST.CDS.2058 or ERR1204044.contigs.RAST.CDS.311 or ERR1204044.contigs.RAST.CDS.2096
   MetaNetX MNXR94230

16. Maltodextrin glucosidase (maltohexaose) (MLTG4), EC 3.2.1.1
   Water + Maltohexaose => D-glucose + maltopentaose  (cytoplasm)
   Genes: ERR1204044.contigs.RAST.CDS.2058 or ERR1204044.contigs.RAST.CDS.2096 or ERR1204044.contigs.RAST.CDS.311
   MetaNetX MNXR94229

17. Maltodextrin glucosidase (maltopentaose) (MLTG3), EC 3.2.1.1
   Water + maltopentaose => D-glucose + Maltotetraose  (cytoplasm)
   Genes: ERR1204044.contigs.RAST.CDS.2096 or ERR1204044.contigs.RAST.CDS.311 or ERR1204044.contigs.RAST.CDS.2058
   MetaNetX MNXR93798

18. Maltodextrin glucosidase (maltotetraose) (MLTG2), EC 3.2.1.1
   Water + Maltotetraose => D-glucose + maltotriose  (cytoplasm)
   Genes: ERR1204044.contigs.RAST.CDS.2058 or ERR1204044.contigs.RAST.CDS.2096 or ERR1204044.contigs.RAST.CDS.311
   MetaNetX MNXR94228

19. Maltodextrin Glucosidase (Maltotriose) (MLTG1), EC 3.2.1.20
   Water + maltotriose => D-glucose + Maltose  (cytoplasm)
   Genes: ERR1204044.contigs.RAST.CDS.2058 or ERR1204044.contigs.RAST.CDS.2096 or ERR1204044.contigs.RAST.CDS.311
   MetaNetX MNXR101619

20. Alpha-Glucosidase (MALT), EC 3.2.1.20
   Water + Maltose => 2 D-glucose  (cytoplasm)
   Genes: ERR1204044.contigs.RAST.CDS.311 or ERR1204044.contigs.RAST.CDS.2096 or ERR1204044.contigs.RAST.CDS.2058 or ERR1204044.contigs.RAST.CDS.1736 or ERR1204044.contigs.RAST.CDS.1708
   KEGG R00028; MetaNetX MNXR101350

Genes: ERR1204044.contigs.RAST.CDS.2801, ERR1204044.contigs.RAST.CDS.2219, ERR1204044.contigs.RAST.CDS.2658, ERR1204044.contigs.RAST.CDS.1190, ERR1204044.contigs.RAST.CDS.907, ERR1204044.contigs.RAST.CDS.1530, ERR1204044.contigs.RAST.CDS.976, ERR1204044.contigs.RAST.CDS.886, ERR1204044.contigs.RAST.CDS.2096, ERR1204044.contigs.RAST.CDS.311, ERR1204044.contigs.RAST.CDS.2058, ERR1204044.contigs.RAST.CDS.1064, ERR1204044.contigs.RAST.CDS.2196, ERR1204044.contigs.RAST.CDS.1093, ERR1204044.contigs.RAST.CDS.66, ERR1204044.contigs.RAST.CDS.902, ERR1204044.contigs.RAST.CDS.2569, ERR1204044.contigs.RAST.CDS.3136, ERR1204044.contigs.RAST.CDS.2803, ERR1204044.contigs.RAST.CDS.2656, ERR1204044.contigs.RAST.CDS.2412, ERR1204044.contigs.RAST.CDS.1736, ERR1204044.contigs.RAST.CDS.1708, ERR1204044.contigs.RAST.CDS.1784